Protein homeostasis > ubiquitin-proteasome system > 26S proteasome > 19S regulatory particle > non-ATPase components > regulatory component RPN11
Vanilla planifolia, MapMan bin assignment (PLAZA 5.0)

Identifier: 19.2.5.2.2.10
Parent bin: Protein homeostasis > ubiquitin-proteasome system > 26S proteasome > 19S regulatory particle > non-ATPase components

Genes assigned to this bin (1):
- HPP92_000724
